MapMan bin: Protein modification > phosphorylation > TKL protein kinase superfamily > G-Lectin protein kinase families > protein kinase (SD-1)
Species: Triticum turgidum
Database: MapMan bin assignment (PLAZA 5.0)
Identifier: 18.4.1.24.1
Parent bin: Protein modification > phosphorylation > TKL protein kinase superfamily > G-Lectin protein kinase families

Genes assigned to this bin (130):
TRITD5Bv1G190180, TRITD5Bv1G183780, TRITD5Av1G191590, TRITD5Bv1G183600, TRITD5Bv1G184020, TRITD1Av1G041130, TRITD2Bv1G229940, TRITD3Av1G202200, TRITD2Av1G266900, TRITD7Bv1G181830, TRITD7Av1G206070, TRITD2Av1G182780, TRITD2Av1G266590, TRITD2Bv1G247580, TRITD2Bv1G182520, TRITD5Bv1G183850, TRITD2Av1G182750, TRITD2Av1G266570, TRITD1Bv1G044190, TRITD1Bv1G182500, TRITD2Av1G280780, TRITD7Av1G280400, TRITD2Bv1G229780, TRITD7Bv1G204530, TRITD2Bv1G149900,
TRITD2Bv1G243890, TRITD3Bv1G178090, TRITD2Bv1G149970, TRITD1Bv1G195100, TRITD2Av1G266190, TRITD1Bv1G003320, TRITD2Av1G281000, TRITD7Bv1G188850, TRITD5Bv1G183750, TRITD2Av1G182580, TRITD2Bv1G087380, TRITD2Bv1G006010, TRITD2Bv1G246950, TRITD2Bv1G046700, TRITD2Av1G266620, TRITD3Av1G202190, TRITD2Av1G283620, TRITD4Bv1G014180, TRITD6Av1G226420, TRITD7Bv1G181370, TRITD2Bv1G246930, TRITD5Av1G252470, TRITD2Av1G182770, TRITD2Bv1G247910, TRITD7Bv1G181080,
TRITD2Bv1G009530, TRITD5Bv1G183560, TRITD7Bv1G160580, TRITD4Av1G258040, TRITD2Av1G266050, TRITD2Bv1G247670, TRITD2Av1G281690, TRITD3Av1G202160, TRITD7Av1G254470, TRITD2Bv1G238460, TRITD2Av1G081200, TRITD5Bv1G183990, TRITD3Av1G266050, TRITD2Av1G281040, TRITD2Av1G281470, TRITD2Bv1G230080, TRITD3Av1G001260, TRITD3Av1G202240, TRITD2Bv1G247660, TRITD2Av1G081760, TRITD2Bv1G229870, TRITD3Bv1G230380, TRITD6Bv1G228260, TRITD2Av1G273070, TRITD2Bv1G247880,
TRITD4Av1G198320, TRITD2Av1G266800, TRITD1Bv1G178790, TRITD5Av1G252480, TRITD4Bv1G008480, TRITD4Bv1G008470, TRITD2Av1G281460, TRITD2Av1G280910, TRITD2Bv1G149960, TRITD5Av1G217680, TRITD2Bv1G247780, TRITD6Av1G219370, TRITD2Bv1G229650, TRITD5Bv1G184070, TRITD5Bv1G183940, TRITD5Bv1G183860, TRITD2Bv1G248220, TRITD2Bv1G251860, TRITD6Av1G000700, TRITD1Av1G003850, TRITD2Av1G036360, TRITD2Av1G266730, TRITD1Av1G003820, TRITD2Bv1G247990, TRITD2Av1G081370,
TRITD5Av1G258300, TRITD2Bv1G004920, TRITD6Av1G219350, TRITD6Av1G219420, TRITD7Av1G239450, TRITD2Bv1G087430, TRITD2Av1G001090, TRITD2Bv1G087470, TRITD5Bv1G184010, TRITD2Av1G266610, TRITD2Av1G183190, TRITD2Bv1G247020, TRITD2Bv1G246170, TRITD2Av1G026070, TRITD2Av1G278930, TRITD3Av1G247380, TRITD2Bv1G246440, TRITD2Bv1G236320, TRITD6Bv1G210470, TRITD3Av1G202040, TRITD3Bv1G230270, TRITD1Bv1G142010, TRITD5Bv1G215070, TRITD2Av1G007780, TRITD2Bv1G246820,
TRITD3Av1G020080, TRITD2Av1G005040, TRITD5Av1G195650, TRITD2Bv1G229620, TRITD3Bv1G260290
